1,6-anhydro-N-acetylmuramate degradation in Pseudidiomarina taiwanensis

Class: Amino-sugar metabolism. Proteins placed by automatic annotation (unreviewed entries).

Member: anhydro-N-acetylmuramic acid kinase (EC 2.7.1.170). Genes: anmK (CWI83_09385, A0A432ZCB9)
  1,6-anhydro-N-acetyl-beta-muramate + ATP + H2O = N-acetyl-D-muramate 6-phosphate + ADP + H(+) [RHEA:24952]
